# D-Amino acid metabolism - Dactylosporangium aurantiacum
KEGG pathway daur00470
Organism: Dactylosporangium aurantiacum (Prokaryotes > Bacteria > Actinomycetota > Dactylosporangium)
Derived from the reference map by orthology, which does not show that the pathway is active here.
Class: Metabolism > Metabolism of other amino acids

Reactions
* D-Arginine => 5-Guanidino-2-oxopentanoate. D-Arginine + Acceptor + H2O <=> 5-Guanidino-2-oxopentanoate + Ammonia + Reduced acceptor (R11018, EC 1.4.99.6). Catalysed by D-arginine dehydrogenase: Daura_45650.
* cis-4-Hydroxy-D-proline => 1-Pyrroline-4-hydroxy-2-carboxylate. cis-4-Hydroxy-D-proline + Oxygen <=> 1-Pyrroline-4-hydroxy-2-carboxylate + Hydrogen peroxide (R04221, EC 1.4.3.3). Catalysed by D-amino-acid oxidase: Daura_07455, Daura_28770, Daura_28785.
* D-Ornithine => 5-Amino-2-oxopentanoic acid. D-Ornithine + H2O + Oxygen <=> 5-Amino-2-oxopentanoic acid + Ammonia + Hydrogen peroxide (R02457, EC 1.4.3.3). Catalysed by D-amino-acid oxidase: Daura_07455, Daura_28770, Daura_28785.
* D-Arginine => 5-Guanidino-2-oxopentanoate. D-Arginine + H2O + Oxygen <=> 5-Guanidino-2-oxopentanoate + Ammonia + Hydrogen peroxide (R02923, EC 1.4.3.3). Catalysed by D-amino-acid oxidase: Daura_07455, Daura_28770, Daura_28785.
* L-Alanine <=> D-Alanine (R00401, EC 5.1.1.1). Catalysed by alanine racemase: alr (Daura_41860), Daura_47845.
* D-Alanine => D-Alanyl-D-alanine. ATP + 2 D-Alanine <=> ADP + Orthophosphate + D-Alanyl-D-alanine (R01150, EC 6.3.2.4). Catalysed by D-alanine-D-alanine ligase: Daura_07530, Daura_41855.
* L-Aspartate <=> D-Aspartate (R00491, EC 5.1.1.13). Catalysed by aspartate racemase: Daura_30070.
* D-Glutamine => D-Glutamate. D-Glutamine + H2O <=> D-Glutamate + Ammonia (R01579, EC 3.5.1.2). Catalysed by phosphoribosylformylglycinamidine synthase subunit PurQ / glutaminase: purQ (Daura_49835).
* N-Acetyl-D-glutamate <=> N-Acetyl-L-glutamate (R13097, EC 5.1.1.25). Catalysed by L-Ala-D/L-Glu epimerase / N-acetyl-D-glutamate racemase: Daura_37765.
* D-Cysteine => Pyruvate. D-Cysteine + H2O <=> Hydrogen sulfide + Ammonia + Pyruvate (R01874, EC 4.4.1.15). Catalysed by D-cysteine desulfhydrase: Daura_26725.
* L-Proline <=> D-Proline (R01255, EC 5.1.1.4). Catalysed by proline racemase: Daura_24450.
* D-Proline => 1-Pyrroline-2-carboxylate. D-Proline + Oxygen <=> 1-Pyrroline-2-carboxylate + Hydrogen peroxide (R02894, EC 1.4.3.3). Catalysed by D-amino-acid oxidase: Daura_07455, Daura_28770, Daura_28785.
* LL-2,6-Diaminoheptanedioate <=> meso-2,6-Diaminoheptanedioate (R02735, EC 5.1.1.7). Catalysed by diaminopimelate epimerase: Daura_08390.
* meso-2,6-Diaminoheptanedioate => L-Lysine. meso-2,6-Diaminoheptanedioate <=> L-Lysine + CO2 (R00451, EC 4.1.1.20). Catalysed by diaminopimelate decarboxylase: lysA (Daura_06570).
* D-Lysine <=> (2R,5S)-2,5-Diaminohexanoate (R02852, EC 5.4.3.3). Catalysed by beta-lysine 5,6-aminomutase alpha subunit: Daura_26275; beta-lysine 5,6-aminomutase beta subunit: Daura_26280.

Compounds on the reference map, across all species
Pyruvate; L-Glutamate; 2-Oxoglutarate; Oxaloacetate; Glycine; L-Alanine; L-Lysine; L-Aspartate; L-Arginine; L-Glutamine; L-Serine; L-Methionine; L-Ornithine; L-Phenylalanine; Acetaldehyde; L-Cysteine; D-Alanine; Putrescine; L-Histidine; L-Proline; Phenylpyruvate; L-Threonine; D-Glutamate; D-Aspartate; 5-Aminopentanoate; 2,5-Dioxopentanoate; D-Ornithine; N-Acetyl-L-glutamate; LL-2,6-Diaminoheptanedioate; meso-2,6-Diaminoheptanedioate; UDP-N-acetylmuramoyl-L-alanyl-D-glutamate; D-Lysine; D-Serine; D-Proline; D-Arginine; D-Cysteine; D-Glutamine; D-Threonine; D-Methionine; D-Alanyl-D-alanine; 5-Amino-2-oxopentanoic acid; Hydroxyproline; 4-Methylthio-2-oxobutanoic acid; Bacitracin; Cadaverine; D-Lombricine; 5-Oxo-D-proline; D-Phenylalanine; N-Phospho-D-lombricine; 6-Amino-2-oxohexanoate; 2-Amino-4-oxopentanoic acid; cis-4-Hydroxy-D-proline; 1-Pyrroline-2-carboxylate; 5-Guanidino-2-oxopentanoate; 5-D-Glutamyl-D-glutamyl-peptide; (2R,4S)-2,4-Diaminopentanoate; O-D-Alanyl-poly(ribitol phosphate); 1-Pyrroline-4-hydroxy-2-carboxylate; D-Alanyl-alanyl-poly(glycerolphosphate); (2R,5S)-2,5-Diaminohexanoate; N-Acetyl-D-phenylalanine; 2-Amino-5-oxohexanoate; Linatine; 2-Oxo-4-hydroxy-5-aminovalerate; Pyrrole-2-carboxylate; D-Histidine; Staphylopine; (2S)-2-Amino-4-{[(1R)-1-carboxy-2-(1H-imidazol-4-yl)ethyl]amino}butanoate; N-Acetyl-D-glutamate

Related pathways
* Glycolysis / Gluconeogenesis; Citrate cycle (TCA cycle); Alanine, aspartate and glutamate metabolism; Glycine, serine and threonine metabolism; Cysteine and methionine metabolism; Lysine biosynthesis; Lysine degradation; Arginine and proline metabolism; Histidine metabolism; Phenylalanine metabolism; Peptidoglycan biosynthesis; Pyruvate metabolism
